Organism: Marilutibacter alkalisoli. Proteins placed by automatic annotation (unreviewed entries).

Sub-pathway: chorismate from D-erythrose 4-phosphate and phosphoenolpyruvate
Step 2 of 7: 3-dehydroquinate synthase (EC 4.2.3.4). Genes: aroB (FKV23_03780, A0A514BPK3)
  7-phospho-2-dehydro-3-deoxy-D-arabino-heptonate = 3-dehydroquinate + phosphate [RHEA:21968]
Step 3 of 7: 3-dehydroquinate dehydratase (EC 4.2.1.10). Genes: aroQ (FKV23_02340, A0A514BNU8)
  3-dehydroquinate = 3-dehydroshikimate + H2O [RHEA:21096]
Step 5 of 7: shikimate kinase (EC 2.7.1.71). Genes: aroK (FKV23_03785, A0A514BPJ9)
  shikimate + ATP = 3-phosphoshikimate + ADP + H(+) [RHEA:13121]
Step 6 of 7: 3-phosphoshikimate 1-carboxyvinyltransferase (EC 2.5.1.19). Genes: aroA (FKV23_08470, A0A514BS32)
  3-phosphoshikimate + phosphoenolpyruvate = 5-O-(1-carboxyvinyl)-3-phosphoshikimate + phosphate [RHEA:21256]
Step 7 of 7: chorismate synthase (EC 4.2.3.5). Genes: aroC (FKV23_06630, A0A514BR54)
  5-O-(1-carboxyvinyl)-3-phosphoshikimate = chorismate + phosphate [RHEA:21020]

Pathway: chorismate biosynthesis (metabolic intermediate biosynthesis) in Marilutibacter alkalisoli.
